# Protein homeostasis > ubiquitin-proteasome system > N-degron pathways > Pro/N-degron pathway > GID ubiquitination complex > component GID9

Organism: Lonicera japonica
Source: MapMan bin assignment (PLAZA 5.0)

Genes assigned to this bin (1):
- Lj8A93G63

Identifier: 19.2.1.3.1.9
Parent bin: Protein homeostasis > ubiquitin-proteasome system > N-degron pathways > Pro/N-degron pathway > GID ubiquitination complex
